A KEGG organism pathway
Organism: Virgibacillus dokdonensis (Prokaryotes > Bacteria > Bacilli > Virgibacillus)
Derived from the reference map by orthology, which does not show that the pathway is active here.

Reactions:
L-Aspartate => 4-Phospho-L-aspartate. ATP + L-Aspartate <=> ADP + 4-Phospho-L-aspartate (R00480, EC 2.7.2.4). Catalysed by aspartate kinase: lysC_1 (A21D_00496), yclM (A21D_03284), lysC_2 (A21D_03594).
Sulfate => Adenylyl sulfate. ATP + Sulfate <=> Diphosphate + Adenylyl sulfate (R00529, EC 2.7.7.4). Catalysed by sulfate adenylyltransferase: sat (A21D_01521).
Pyruvate + L-Aspartate 4-semialdehyde => (2S,4S)-4-Hydroxy-2,3,4,5-tetrahydrodipicolinate. L-Aspartate 4-semialdehyde + Pyruvate <=> (2S,4S)-4-Hydroxy-2,3,4,5-tetrahydrodipicolinate + H2O (R10147, EC 4.3.3.7). Catalysed by 4-hydroxy-tetrahydrodipicolinate synthase: dapA_1 (A21D_02493), dapA_2 (A21D_03593), dapA_3 (A21D_03942).
(2S,4S)-4-Hydroxy-2,3,4,5-tetrahydrodipicolinate => 2,3,4,5-Tetrahydrodipicolinate. 2,3,4,5-Tetrahydrodipicolinate + NAD+ + H2O <=> (2S,4S)-4-Hydroxy-2,3,4,5-tetrahydrodipicolinate + NADH + H+ (R04198, EC 1.17.1.8). Catalysed by 4-hydroxy-tetrahydrodipicolinate reductase: dapB (A21D_03394).
(2S,4S)-4-Hydroxy-2,3,4,5-tetrahydrodipicolinate => 2,3,4,5-Tetrahydrodipicolinate. 2,3,4,5-Tetrahydrodipicolinate + NADP+ + H2O <=> (2S,4S)-4-Hydroxy-2,3,4,5-tetrahydrodipicolinate + NADPH + H+ (R04199, EC 1.17.1.8). Catalysed by 4-hydroxy-tetrahydrodipicolinate reductase: dapB.

Other genes on the map:
asd (A21D_03595): Aspartate-semialdehyde dehydrogenase [K00133; EC 1.2.1.11]

Name of this pathway: Monobactam biosynthesis - Virgibacillus dokdonensis
KEGG pathway vpn00261
Class: Metabolism > Biosynthesis of other secondary metabolites

Monobactams are beta-lactam antibiotics containing a monocyclic beta-lactam nucleus, which is structurally different from penicillin and cephalosporin core structures with another fused ring. This diagram shows biosynthesis of nocardicin A, a naturally occurring monobactam, via the pentapeptide formed by condensation of L-4-hydroxyphenylglycine (L-pHPG), L-arginine and L-serine. Other naturally occurring monobactams are also shown but the biosynthetic pathway is not yet fully characterized. Sulfazecin and other 3-aminomonobactamic acid derivatives are derived from serine or threonine, and tabtoxinine-beta-lactam is a phytotoxin. Aztreonam, a synthetic monobactam originally isolated as SQ 26,180 from Chromobacterium violaceum, is the first clinically used monobactam.
